A KEGG organism pathway
Organism: Mus musculus (house mouse) (Eukaryotes > Animals > Mammals > Rodents)

Interactions and regulation
  Dopamine activates Drd2, Drd1, Drd5 and Drd3/Drd4.
  Drd2 indirectly inhibits Th.
  Drd5 activates Gnaq and Gnal/Gnas.
  Gnal/Gnas activates Adcy5.
  Adcy5 activates 3',5'-Cyclic AMP.
  3',5'-Cyclic AMP activates Prkaca/Prkacb.
  Prkaca/Prkacb activates Atf2 group (Atf2, Atf4, Creb1, Creb3, Atf6b, Creb3l2, Creb3l3, Creb5, Creb3l1, Creb3l4), Ppp1r1b, Cacna1c/Cacna1d, Grin2a/Grin2b and Gria1 group (Gria1, Gria2, Gria4, Gria3) by phosphorylation.
  Prkaca/Prkacb indirectly activates Mapk11 group (Mapk11, Mapk10, Mapk13, Mapk14, Mapk8, Mapk9, Mapk12).
  Prkaca/Prkacb inhibits Scn1a by phosphorylation.
  Mapk11 group activates Fos.
  Ppp1r1b inhibits Ppp1ca group (Ppp1ca, Ppp1cb, Ppp1cc, Ppp1ccb).
  Ppp1ca group inhibits Cacna1c/Cacna1d, Grin2a/Grin2b and Gria1 group by dephosphorylation.
  Gnaq activates Plcb1 group (Plcb1, Plcb2, Plcb3, Plcb4).
  Plcb1 group activates D-myo-Inositol 1,4,5-trisphosphate and Diacylglycerol.
  D-myo-Inositol 1,4,5-trisphosphate activates Itpr1/Itpr2/Itpr3.
  Diacylglycerol activates Prkca/Prkcb/Prkcg.
  Prkca/Prkcb/Prkcg activates Fos.
  Drd1 activates Gnaq and Gnal/Gnas.
  Drd1 binds Caly.
  Drd2 activates Slc6a3.
  Drd2 activates Gng14 group (Gng14, Gnai1, Gnai2, Gnai3, Gnao1, Gnb1, Gnb2, Gnb3, Gnb4, Gnb5, Gngt1, Gng10, Gng12, Gng2, Gng3, Gng4, Gng5, Gng7, Gng8, Gngt2, Gng13, Gng11) and the complex of Arrb1/Arrb2 + Gm2436 group (Gm2436, Gm2446, Ppp2ca, Ppp2cb, Ppp2r3d, Ppp2r5d, Ppp2r5b, Ppp2r5a, Ppp2r3a, Ppp2r5c, Ppp2r5e, Ppp2r2c, Ppp2r1a, Ppp2r2d, Ppp2r3c, Ppp2r2a, Ppp2r2b, Ppp2r1b).
  Gng14 group activates Kcnj3 group (Kcnj3, Kcnj5, Kcnj6, Kcnj9) and Plcb1 group.
  Gng14 group inhibits Cacna1a/Cacna1b, Scn1a and Adcy5.
  Drd3/Drd4 activates Gng14 group.
  Calcium cation activates Calm1 group (Calm1, Calm2, Calm3, Calm5, Calml3, Calml4, Calm4), Prkca/Prkcb/Prkcg and Atf2 group.
  Calm1 group activates Ppp3ca/Ppp3cb/Ppp3cc and Camk2d group (Camk2d, Camk2a, Camk2b, Camk2g).
  Ppp3ca/Ppp3cb/Ppp3cc inhibits Ppp1r1b and Cacna1c/Cacna1d by dephosphorylation.
  Gm2436 group inhibits Akt1/Akt2/Akt3 by dephosphorylation.
  Akt1/Akt2/Akt3 inhibits Gsk3b/Gsk3a by phosphorylation.
  Gsk3b/Gsk3a indirectly inhibits Grin2a/Grin2b and the complex of Kif5a/Kif5b/Kif5c + Gria1 group.
  Gsk3b/Gsk3a indirectly activates the complex of Clock + Bmal1.

Genes
  Gm2436 (100039815): serine/threonine-protein phosphatase 2A regulatory subunit B'' subunit gamma-like [K11583]
  Gm2446 (100039830): serine/threonine-protein phosphatase 2A regulatory subunit B'' subunit gamma-like [K11583]
  Gng5c (100043318): G protein subunit gamma 5C [K04542]
  Gng14 (100503710): putative guanine nucleotide-binding protein G(I)/G(S)/G(O) subunit gamma-14 [K04347]
  Gm3785 (102633809): guanine nucleotide-binding protein G(I)/G(S)/G(O) subunit gamma-5 [K04542]
  Camk2d (108058): calcium/calmodulin-dependent protein kinase type II subunit delta isoform 2 [K04515; EC 2.7.11.17]
  Arrb1 (109689): beta-arrestin-1 isoform A [K04439]
  Maob (109731): amine oxidase [flavin-containing] B [K00274; EC 1.4.3.4]
  Slc18a1 (110877): chromaffin granule amine transporter [K08155]
  Akt1 (11651): RAC-alpha serine/threonine-protein kinase isoform 1 [K04456; EC 2.7.11.1]
  Akt2 (11652): RAC-beta serine/threonine-protein kinase [K04456; EC 2.7.11.1]
  Bmal1 (11865): basic helix-loop-helix ARNT-like protein 1 isoform 4 [K02296]
  Atf2 (11909): cyclic AMP-dependent transcription factor ATF-2 isoform 1 [K04450]
  Atf4 (11911): cyclic AMP-dependent transcription factor ATF-4 [K04374]
  Cacna1a (12286): voltage-dependent P/Q-type calcium channel subunit alpha-1A isoform 1 [K04344]
  Cacna1b (12287): voltage-dependent N-type calcium channel subunit alpha-1B isoform 1 [K04849]
  Cacna1c (12288): voltage-dependent L-type calcium channel subunit alpha-1C isoform 2 [K04850]
  Cacna1d (12289): voltage-dependent L-type calcium channel subunit alpha-1D isoform 3 [K04851]
  Calm1 (12313): calmodulin-1 isoform 2 [K02183]
  Calm2 (12314): calmodulin-2 isoform 1 [K02183]
  Calm3 (12315): calmodulin-3 [K02183]
  Camk2a (12322): calcium/calmodulin-dependent protein kinase type II subunit alpha isoform 2 [K04515; EC 2.7.11.17]
  Camk2b (12323): calcium/calmodulin-dependent protein kinase type II subunit beta isoform 2 [K04515; EC 2.7.11.17]
  Camk2g (12325): calcium/calmodulin-dependent protein kinase type II subunit gamma isoform 1 [K04515; EC 2.7.11.17]
  Clock (12753): circadian locomoter output cycles protein kaput isoform 1 [K02223; EC 2.3.1.48]
  Comt (12846): catechol O-methyltransferase [K00545; EC 2.1.1.6]
  Creb1 (12912): cyclic AMP-responsive element-binding protein 1 isoform A [K05870]
  Creb3 (12913): cyclic AMP-responsive element-binding protein 3 [K09048]
  Atf6b (12915): cyclic AMP-dependent transcription factor ATF-6 beta [K09049]
  Slc6a3 (13162): sodium-dependent dopamine transporter [K05036]
  Ddc (13195): aromatic-L-amino-acid decarboxylase [K01593; EC 4.1.1.28, 4.1.1.105]
  Drd1 (13488): D(1A) dopamine receptor [K04144]
  Drd2 (13489): D(2) dopamine receptor isoform 1 [K04145]
  Drd3 (13490): D(3) dopamine receptor [K04146]
  Drd4 (13491): D(4) dopamine receptor isoform 1 [K04147]
  Drd5 (13492): D(1B) dopamine receptor [K05840]
  Fos (14281): protein c-Fos [K04379]
  Gnai1 (14677): guanine nucleotide-binding protein G(i) subunit alpha-1 [K04630]
  Gnai2 (14678): guanine nucleotide-binding protein G(i) subunit alpha-2 [K04630]
  Gnai3 (14679): guanine nucleotide-binding protein G(i) subunit alpha-3 [K04630]
  Gnal (14680): guanine nucleotide-binding protein G(olf) subunit alpha isoform 1 [K04633]
  Gnao1 (14681): guanine nucleotide-binding protein G(o) subunit alpha isoform B [K04534]
  Gnaq (14682): guanine nucleotide-binding protein G(q) subunit alpha [K04634]
  Gnas (14683): protein GNAS isoform XLas [K04632]
  Gnb1 (14688): guanine nucleotide-binding protein G(I)/G(S)/G(T) subunit beta-1 [K04536]
  Gnb2 (14693): guanine nucleotide-binding protein G(I)/G(S)/G(T) subunit beta-2 [K04537]
  Gnb3 (14695): guanine nucleotide-binding protein G(I)/G(S)/G(T) subunit beta-3 [K07825]
  Gnb4 (14696): guanine nucleotide-binding protein subunit beta-4 isoform 1 [K04538]
  Gnb5 (14697): guanine nucleotide-binding protein subunit beta-5 isoform 1 [K04539]
  Gngt1 (14699): guanine nucleotide-binding protein G(T) subunit gamma-T1 [K04548]
  Gng10 (14700): guanine nucleotide-binding protein G(I)/G(S)/G(O) subunit gamma-10 [K04545]
  Gng12 (14701): guanine nucleotide-binding protein G(I)/G(S)/G(O) subunit gamma-12 [K04347]
  Gng2 (14702): guanine nucleotide-binding protein G(I)/G(S)/G(O) subunit gamma-2 [K07826]
  Gng3 (14704): guanine nucleotide-binding protein G(I)/G(S)/G(O) subunit gamma-3 [K04540]
  Gng4 (14706): guanine nucleotide-binding protein G(I)/G(S)/G(O) subunit gamma-4 precursor [K04541]
  Gng5 (14707): guanine nucleotide-binding protein G(I)/G(S)/G(O) subunit gamma-5 [K04542]
  Gng7 (14708): guanine nucleotide-binding protein G(I)/G(S)/G(O) subunit gamma-7 [K04543]
  Gng8 (14709): guanine nucleotide-binding protein G(I)/G(S)/G(O) subunit gamma-8 [K04544]
  Gngt2 (14710): guanine nucleotide-binding protein G(I)/G(S)/G(O) subunit gamma-T2 [K04549]
  Gria1 (14799): glutamate receptor 1 isoform 1 precursor [K05197]
  Gria2 (14800): glutamate receptor 2 isoform 1 precursor [K05198]
  Gria4 (14802): glutamate receptor 4 isoform 2 precursor [K05200]
  Grin2a (14811): glutamate receptor ionotropic, NMDA 2A precursor [K05209]
  Grin2b (14812): glutamate receptor ionotropic, NMDA 2B precursor [K05210]
  Itpr1 (16438): inositol 1,4,5-trisphosphate receptor type 1 [K04958]
  Itpr2 (16439): inositol 1,4,5-trisphosphate receptor type 2 isoform 1 [K04959]
  Itpr3 (16440): inositol 1,4,5-trisphosphate receptor type 3 [K04960]
  Kcnj3 (16519): G protein-activated inward rectifier potassium channel 1 isoform 1 [K04997]
  Kcnj5 (16521): G protein-activated inward rectifier potassium channel 4 isoform 1 [K04999]
  Kcnj6 (16522): G protein-activated inward rectifier potassium channel 2 isoform Girk2-1 [K05000]
  Kcnj9 (16524): G protein-activated inward rectifier potassium channel 3 [K05002]
  Kif5a (16572): kinesin heavy chain isoform 5A [K10396; EC 5.6.1.3]
  Kif5b (16573): kinesin-1 heavy chain [K10396; EC 5.6.1.3]
  Kif5c (16574): kinesin heavy chain isoform 5C [K10396; EC 5.6.1.3]
  Maoa (17161): amine oxidase [flavin-containing] A [K00274; EC 1.4.3.4]
  Prkaca (18747): cAMP-dependent protein kinase catalytic subunit alpha isoform 1 [K04345; EC 2.7.11.11]
  Prkacb (18749): cAMP-dependent protein kinase catalytic subunit beta isoform 1 [K04345; EC 2.7.11.11]
  Prkca (18750): protein kinase C alpha type [K02677; EC 2.7.11.13]
  Prkcb (18751): protein kinase C beta type isoform 2 [K02677, K19662; EC 2.7.11.13, 2.7.11.13]
  Prkcg (18752): protein kinase C gamma type isoform 1 [K19663; EC 2.7.11.13]
  Plcb1 (18795): 1-phosphatidylinositol 4,5-bisphosphate phosphodiesterase beta-1 isoform 1 [K05858; EC 3.1.4.11]
  Plcb2 (18796): 1-phosphatidylinositol 4,5-bisphosphate phosphodiesterase beta-2 isoform a [K05858; EC 3.1.4.11]
  Plcb3 (18797): 1-phosphatidylinositol 4,5-bisphosphate phosphodiesterase beta-3 isoform a [K05858; EC 3.1.4.11]
  Plcb4 (18798): 1-phosphatidylinositol 4,5-bisphosphate phosphodiesterase beta-4 isoform a [K05858; EC 3.1.4.11]
  Ppp1ca (19045): serine/threonine-protein phosphatase PP1-alpha catalytic subunit [K06269; EC 3.1.3.16]
  Ppp1cb (19046): serine/threonine-protein phosphatase PP1-beta catalytic subunit [K06269; EC 3.1.3.16]
  Ppp1cc (19047): serine/threonine-protein phosphatase PP1-gamma catalytic subunit isoform 1 [K06269; EC 3.1.3.16]
  Ppp1r1b (19049): protein phosphatase 1 regulatory subunit 1B isoform 1 [K15494]
  Ppp2ca (19052): serine/threonine-protein phosphatase 2A catalytic subunit alpha isoform [K04382; EC 3.1.3.16]
  Ppp2cb (19053): serine/threonine-protein phosphatase 2A catalytic subunit beta isoform isoform 1 [K04382; EC 3.1.3.16]
  Ppp2r3d (19054): serine/threonine-protein phosphatase 2A regulatory subunit B'' subunit delta isoform 1 [K11583]
  Ppp3ca (19055): protein phosphatase 3 catalytic subunit alpha isoform 1 [K04348; EC 3.1.3.16]
  Ppp3cb (19056): serine/threonine-protein phosphatase 2B catalytic subunit beta isoform isoform 1 [K04348; EC 3.1.3.16]
  Ppp3cc (19057): serine/threonine-protein phosphatase 2B catalytic subunit gamma isoform isoform 2 [K04348; EC 3.1.3.16]
  Mapk11 (19094): mitogen-activated protein kinase 11 [K04441; EC 2.7.11.24]
  Scn1a (20265): sodium channel protein type 1 subunit alpha isoform 1 [K04833]
  Creb3l2 (208647): cyclic AMP-responsive element-binding protein 3-like protein 2 [K09048]
  Creb3l3 (208677): cyclic AMP-responsive element-binding protein 3-like protein 3 [K09048]
  Slc18a2 (214084): synaptic vesicular amine transporter [K08155]
  Arrb2 (216869): beta-arrestin-2 isoform b [K04439]
  Ppp2r5d (21770): serine/threonine-protein phosphatase 2A 56 kDa regulatory subunit delta isoform isoform 2 [K11584]
  Th (21823): tyrosine 3-monooxygenase [K00501; EC 1.14.16.2]
  Adcy5 (224129): adenylate cyclase type 5 isoform 1 [K08045; EC 4.6.1.1]
  Ppp2r5b (225849): serine/threonine-protein phosphatase 2A 56 kDa regulatory subunit beta isoform [K11584]
  Ppp2r5a (226849): serine/threonine-protein phosphatase 2A 56 kDa regulatory subunit alpha isoform [K11584]
  Creb5 (231991): cyclic AMP-responsive element-binding protein 5 isoform 1 [K09047]
  Ppp2r3a (235542): serine/threonine-protein phosphatase 2A regulatory subunit B'' subunit alpha isoform 1 [K11583]
  Akt3 (23797): RAC-gamma serine/threonine-protein kinase [K04456; EC 2.7.11.1]
  Mapk10 (26414): mitogen-activated protein kinase 10 isoform 1 [K04440; EC 2.7.11.24]
  Mapk13 (26415): mitogen-activated protein kinase 13 [K04441; EC 2.7.11.24]
  Mapk14 (26416): mitogen-activated protein kinase 14 isoform 1 [K04441; EC 2.7.11.24]
  Mapk8 (26419): mitogen-activated protein kinase 8 isoform 1 [K04440; EC 2.7.11.24]
  Mapk9 (26420): mitogen-activated protein kinase 9 isoform beta2 [K04440; EC 2.7.11.24]
  Creb3l1 (26427): cyclic AMP-responsive element-binding protein 3-like protein 1 [K09048]
  Ppp2r5c (26931): serine/threonine-protein phosphatase 2A 56 kDa regulatory subunit gamma isoform isoform a [K11584]
  Ppp2r5e (26932): serine/threonine-protein phosphatase 2A 56 kDa regulatory subunit epsilon isoform [K11584]
  Ppp2r2c (269643): serine/threonine-protein phosphatase 2A 55 kDa regulatory subunit B gamma isoform isoform 1 [K04354]
  Mapk12 (29857): mitogen-activated protein kinase 12 isoform 1 [K04441; EC 2.7.11.24]
  Ppp1ccb (434233): protein phosphatase 1 catalytic subunit gamma B [K06269; EC 3.1.3.16]
  Calm5 (494124): calmodulin 5 [K02183]
  Ppp2r1a (51792): serine/threonine-protein phosphatase 2A 65 kDa regulatory subunit A alpha isoform [K03456]
  Ppp2r2d (52432): serine/threonine-protein phosphatase 2A 55 kDa regulatory subunit B delta isoform isoform 1 [K04354]
  Gria3 (53623): glutamate receptor 3 isoform a precursor [K05199]
  Gsk3b (56637): glycogen synthase kinase-3 beta isoform 1 [K03083; EC 2.7.11.26]
  Ppp2r3c (59032): serine/threonine-protein phosphatase 2A regulatory subunit B'' subunit gamma [K11583]
  Gsk3a (606496): glycogen synthase kinase-3 alpha [K08822; EC 2.7.11.26]
  Gng13 (64337): guanine nucleotide-binding protein G(I)/G(S)/G(O) subunit gamma-13 [K04547]
  Gng11 (66066): guanine nucleotide-binding protein G(I)/G(S)/G(O) subunit gamma-11 [K04546]
  Caly (68566): neuron-specific vesicular protein calcyon [K15493]
  Calml3 (70405): calmodulin-like protein 3 [K02183]
  Ppp2r2a (71978): serine/threonine-protein phosphatase 2A 55 kDa regulatory subunit B alpha isoform isoform 1 [K04354]
  Ppp2r2b (72930): serine/threonine-protein phosphatase 2A 55 kDa regulatory subunit B beta isoform isoform 1 [K04354]
  Ppp2r1b (73699): serine/threonine-protein phosphatase 2A 65 kDa regulatory subunit A beta isoform isoform b [K03456]
  Calml4 (75600): calmodulin-like protein 4 isoform a [K02183]
  Creb3l4 (78284): cyclic AMP-responsive element-binding protein 3-like protein 4 isoform 1 [K09048]
  Tomt (791260): transmembrane O-methyltransferase homolog [K00545; EC 2.1.1.6]
  Calm4 (80796): calmodulin-4 [K02183]

Compounds on the reference map, across all species
Calcium cation; L-Tyrosine; Diacylglycerol; Potassium cation; 3,4-Dihydroxy-L-phenylalanine; 3',5'-Cyclic AMP; 3,4-Dihydroxyphenylacetate; D-myo-Inositol 1,4,5-trisphosphate; Sodium cation; Dopamine; Homovanillate; 3-Methoxytyramine

The pathway described above: Dopaminergic synapse - Mus musculus (house mouse)
KEGG pathway mmu04728
Class: Organismal Systems > Nervous system

Dopamine (DA) is an important and prototypical slow neurotransmitter in the mammalian brain, where it controls a variety of functions including locomotor activity, motivation and reward, learning and memory, and endocrine regulation. Once released from presynaptic axonal terminals, DA interacts with at least five receptor subtypes in the central nervous system (CNS), which have been divided into two groups: the D1-like receptors (D1Rs), comprising D1 and D5 receptors, both positively coupled to adenylyl cyclase and cAMP production, and the D2-like receptors (D2Rs), comprising D2, D3, and D4 receptors, whose activation results in inhibition of adenylyl cyclase and suppression of cAMP production. In addition, D1Rs and D2Rs modulate intracellular Ca2+ levels and a number of Ca2+ -dependent intracellular signaling processes. Through diverse cAMP- and Ca2+-dependent and - independent mechanisms, DA influences neuronal activity, synaptic plasticity, and behavior. Presynaptically localized D2Rs regulate synthesis and release of DA as the main autoreceptor of the dopaminergic system.

Related pathways
  Tyrosine metabolism; Calcium signaling pathway; Synaptic vesicle cycle; Glutamatergic synapse; Parkinson disease

References
  Beaulieu JM and Gainetdinov RR. The physiology, signaling, and pharmacology of dopamine receptors. Pharmacol Rev 63:182-217 (2011) doi:10.1124/pr.110.002642
  Neve KA et al. Dopamine receptor signaling. J Recept Signal Transduct Res 24:165-205 (2004) doi:10.1081/RRS-200029981
  Surmeier DJ et al. D1 and D2 dopamine-receptor modulation of striatal glutamatergic signaling in striatal medium spiny neurons. Trends Neurosci 30:228-35 (2007) doi:10.1016/j.tins.2007.03.008
  Knab AM and Lightfoot JT. Does the difference between physically active and couch potato lie in the dopamine system? Int J Biol Sci 6:133-50 (2010) doi:10.7150/ijbs.6.133
  Greengard P et al. Beyond the dopamine receptor: the DARPP-32/protein phosphatase-1 cascade. Neuron 23:435-47 (1999) doi:10.1016/S0896-6273(00)80798-9
  Hu XT et al. Dopamine D2 receptor-activated Ca2+ signaling modulates voltage-sensitive sodium currents in rat nucleus accumbens neurons. J Neurophysiol 93:1406-17 (2005) doi:10.1152/jn.00771.2004
  Beaulieu JM et al. The Akt-GSK-3 signaling cascade in the actions of dopamine. Trends Pharmacol Sci 28:166-72 (2007) doi:10.1016/j.tips.2007.02.006
  De Mei C et al. Getting specialized: presynaptic and postsynaptic dopamine D2 receptors. Curr Opin Pharmacol 9:53-8 (2009) doi:10.1016/j.coph.2008.12.002
  Seamans JK and Yang CR. The principal features and mechanisms of dopamine modulation in the prefrontal cortex. Prog Neurobiol 74:1-58 (2004) doi:10.1016/j.pneurobio.2004.05.006
  Yao WD et al. Dopaminergic signaling in dendritic spines. Biochem Pharmacol 75:2055-69 (2008) doi:10.1016/j.bcp.2008.01.018
  Li YC and Gao WJ. GSK-3beta activity and hyperdopamine-dependent behaviors. Neurosci Biobehav Rev 35:645-54 (2011) doi:10.1016/j.neubiorev.2010.08.001
  Tang TS and Bezprozvanny I. Dopamine receptor-mediated Ca(2+) signaling in striatal medium spiny neurons. J Biol Chem 279:42082-94 (2004) doi:10.1074/jbc.M407389200
  Bergson C et al. Dopamine receptor-interacting proteins: the Ca(2+) connection in dopamine signaling. Trends Pharmacol Sci 24:486-92 (2003) doi:10.1016/S0165-6147(03)00232-3
  Missale C et al. Dopamine receptors: from structure to function. Physiol Rev 78:189-225 (1998) PMID:9457173
  Quaak M et al. Genetic variation as a predictor of smoking cessation success. A promising preventive and intervention tool for chronic respiratory diseases? Eur Respir J 33:468-80 (2009) doi:10.1183/09031936.00056908
